# Fructose and mannose metabolism - Leptotrichia mesophila
KEGG pathway lmes00051
Organism: Leptotrichia mesophila (Prokaryotes > Bacteria > Fusobacteriota > Leptotrichia)
Derived from the reference map by orthology, which does not show that the pathway is active here.
Only part of this genome's gene assignments is listed here.
Class: Metabolism > Carbohydrate metabolism

[Reactions]
D-Fructose 6-phosphate => D-Fructose 1,6-bisphosphate. ATP + D-Fructose 6-phosphate <=> ADP + D-Fructose 1,6-bisphosphate (R00756, EC 2.7.1.11). Catalysed by 6-phosphofructokinase 1: pfkA (AB8B23_05215).
D-Fructose 1,6-bisphosphate <=> D-Glyceraldehyde 3-phosphate. D-Fructose 1,6-bisphosphate <=> Glycerone phosphate + D-Glyceraldehyde 3-phosphate (R01068, EC 4.1.2.13). Catalysed by fructose-bisphosphate aldolase, class II: AB8B23_01140.
D-Glyceraldehyde 3-phosphate <=> Glycerone phosphate (R01015, EC 5.3.1.1). Catalysed by triosephosphate isomerase (TIM): tpiA (AB8B23_02990).
D-Fructose 1-phosphate <=> Glycerone phosphate + D-Glyceraldehyde (R02568, EC 4.1.2.13). Catalysed by fructose-bisphosphate aldolase, class II: AB8B23_01140.
D-Fructose 1-phosphate => D-Fructose 1,6-bisphosphate. ATP + D-Fructose 1-phosphate <=> ADP + D-Fructose 1,6-bisphosphate (R13203, EC 2.7.1.56). Catalysed by 1-phosphofructokinase: pfkB (AB8B23_03590).
L-Rhamnulose => L-Rhamnulose 1-phosphate. ATP + L-Rhamnulose <=> ADP + L-Rhamnulose 1-phosphate (R03014, EC 2.7.1.5). Catalysed by rhamnulokinase: AB8B23_04455.
D-Allose 6-phosphate <=> D-Allulose 6-phosphate (R09030, EC 5.3.1.6). Catalysed by ribose 5-phosphate isomerase B: rpiB (AB8B23_05710).
